Organism: Miscanthus sinensis
Source: MapMan bin assignment (PLAZA 5.0)

Genes assigned to this bin (3):
- Misin01G226100
- Misin01G305200
- Misin02G219400

MapMan bin: Phytohormone action > gibberellin > biosynthesis > ent-copalyl diphosphate synthase
Identifier: 11.6.1.1
Parent bin: Phytohormone action > gibberellin > biosynthesis
